Organism: Luminiphilus syltensis NOR5-1B. Proteins placed by automatic annotation (unreviewed entries).

Member. Genes: hypF (NOR51B_211, B8KXU6)
  C-terminal L-cysteinyl-[HypE protein] + carbamoyl phosphate + ATP + H2O = C-terminal S-carboxamide-L-cysteinyl-[HypE protein] + AMP + phosphate + diphosphate + H(+) [RHEA:55636]

Pathway: [NiFe] hydrogenase maturation (protein modification) in Luminiphilus syltensis NOR5-1B.
